Organism: Streptomyces kanamyceticus. Proteins placed by automatic annotation (unreviewed entries).

Member: cytochrome-c oxidase (EC 7.1.1.9). Genes: ctaD (CP970_00110, A0A5J6G732), ctaD (CP970_31880, A0A5J6GM51)
  4 Fe(II)-[cytochrome c] + O2 + 8 H(+)(in) = 4 Fe(III)-[cytochrome c] + 2 H2O + 4 H(+)(out) [RHEA:11436]

Pathway: oxidative phosphorylation (energy metabolism) in Streptomyces kanamyceticus.
